Pathway: Homologous recombination - Grus americana (Whooping crane)
KEGG pathway game03440
Organism: Grus americana (Whooping crane) (Eukaryotes > Animals > Birds > other Neoaves)
Projected from a reference pathway through KEGG orthologs, so not all of it need apply to this organism.
Only part of this genome's gene assignments is listed here.
Class: Genetic Information Processing > Replication and repair

## Interactions and regulation (reference wiring, genes placed by orthology)
Key: -> activation, -| inhibition, => induced expression, =| repressed expression, --- binding, -+- dissociation, ..> indirect effect, -/- lost interaction, ... state change.
BABAM1 --- BRCC3; ABRAXAS1
BABAM1 is linked to UIMC1 (relation type not given)

## Genes
PNPT1 (129204962): polyribonucleotide nucleotidyltransferase [K00962; EC 2.7.7.8]
CDK1 (129208977): cyclin-dependent kinase 1 [K02087; EC 2.7.11.22, 2.7.11.23]
CDK2 (129198107): cyclin-dependent kinase 2 [K02206; EC 2.7.11.22]
MCM5 (129212220): DNA replication licensing factor MCM5 [K02209; EC 5.6.2.3]
MCM7 (129198618): DNA replication licensing factor MCM7 [K02210; EC 5.6.2.3]
MCM4 (129203475): DNA replication licensing factor MCM4 [K02212; EC 5.6.2.3]
CHEK1 (129196117): serine/threonine-protein kinase CHEK1 [K02216; EC 2.7.11.1]
POLD2 (129200928): DNA polymerase delta subunit 2 [K02328]
MCM2 (129211196): DNA replication licensing factor MCM2 [K02540; EC 5.6.2.3]
MCM3 (129205282): DNA replication licensing factor MCM3 [K02541; EC 5.6.2.3]
MCM6 (129208277): DNA replication licensing factor MCM6 [K02542; EC 5.6.2.3]
RAD1 (129199264): cell cycle checkpoint protein [K02830; EC 3.1.11.2]
129203549: single-strand DNA-binding protein [K03111]
TOP3A (129213075): DNA topoisomerase III [K03165; EC 5.6.2.1]
TOP3B (129213672): DNA topoisomerase III [K03165; EC 5.6.2.1]
POLD3 (129210618): DNA polymerase delta subunit 3 [K03504]
RAD51 (129206546): DNA repair protein RAD51 [K04482]
ATM (129198844): serine-protein kinase ATM [K04728; EC 2.7.11.1]
ATR (129209801): serine/threonine-protein kinase ATR [K06640; EC 2.7.11.1]
RAD17 (129199451): cell cycle checkpoint protein [K06662]
RPA1 (129215046): replication factor A1 [K07466]
MLH1 (129202336): DNA mismatch repair protein MLH1 [K08734]
MSH6 (129205131): DNA mismatch repair protein MSH6 [K08737]
BRCA2 (129198021): breast cancer 2 susceptibility protein [K08775]
HERC2 (129201901): E3 ubiquitin-protein ligase HERC2 [K10595; EC 2.3.2.26]
BARD1 (129208025): BRCA1-associated RING domain protein 1 [K10683]
UBE2V2 (129202280): ubiquitin-conjugating enzyme E2 variant [K10704]
UBE2V1 (129214034): ubiquitin-conjugating enzyme E2 variant [K10704]
TOPBP1 (129202648): topoisomerase (DNA) II binding protein 1 [K10728]
RPA3 (129203051): replication factor A3 [K10740]
DNA2 (129208698): DNA replication ATP-dependent helicase/nuclease Dna2 [K10742; EC 5.6.2.3, 3.1.-.-]
RAD51B (129206570): RAD51-like protein 1 [K10869]
RAD51C (129215081): RAD51-like protein 2 [K10870]
RAD51D (129215202): RAD51-like protein 3 [K10871]
RAD54L (129209390): DNA repair and recombination protein RAD54 and RAD54-like protein [K10875; EC 5.6.2.-]
RAD54B (129203271): DNA repair and recombination protein RAD54B [K10877; EC 5.6.2.-]
XRCC2 (129202910): DNA-repair protein XRCC2 [K10879]
XRCC3 (129207064): DNA-repair protein XRCC3 [K10880]
RECQL5 (129214519): ATP-dependent DNA helicase Q5 [K10902; EC 5.6.2.4]
HUS1 (129203694): HUS1 checkpoint protein [K10903]
RMI1 (129199246): RecQ-mediated genome instability protein 1 [K10990]
129202110: histone H2A type 2-C [K11251]
129208501: core histone macro-H2A.2 [K11251]
129215277: histone H2A type 2-C [K11251]
PDS5A (129206455): sister chromatid cohesion protein PDS5 [K11267]
PDS5B (129213553): sister chromatid cohesion protein PDS5 [K11267]
129202063: histone H1.10-like [K11275]
129202071: histone H1.01 [K11275]
129215230: histone H1.10 [K11275]
BRCC3 (129211884): BRCA1/BRCA2-containing complex subunit 3 [K11864; EC 3.4.19.-]
PIF1 (129209145): ATP-dependent DNA helicase PIF1 [K15255; EC 5.6.2.3]
RMI2 (129213279): RecQ-mediated genome instability protein 2 [K15365]
PIAS4 (129197147): E3 SUMO-protein ligase PIAS4 [K16065; EC 2.3.2.27]
ABRAXAS1 (129205637): BRCA1-A complex subunit Abraxas [K20774]
UIMC1 (129212637): BRCA1-A complex subunit RAP80 [K20775]
BABAM1 (129197420): BRISC and BRCA1-A complex member 1 [K20776]
TP53BP1 (129210696): tumor suppressor p53-binding protein 1 [K20915]
NSMCE2 (129202048): E3 SUMO-protein ligase NSE2 [K22756; EC 2.3.2.-]
SMC5 (129199464): structural maintenance of chromosomes protein 5 [K22803]
129198953: non-structural maintenance of chromosomes element 3 [K22823]
